purine nucleotides degradation I (plants)

Organism: Brassica rapa FPsc
Source: Brapa_FPscCyc table of 20180702 (computationally predicted pathway/genome database)

Identifier: PWY-5044
Synonyms: purine nucleotide catabolism (aerobic)
Pathway class: Purine Nucleotide Degradation
Sub-pathways: superpathway of guanosine nucleotides degradation (plants); adenosine nucleotides degradation I
Linked pathways: urate -> urate conversion to allantoin I
Evidence in the reference record: curator inference

Summary (from the reference record of this pathway):
In most plants, purine nucleotides are completely degraded to CO2 and ammonia via the ureides (S)-(+)-allantoin and allantoate. This degradation proceeds via the intermediates xanthine and urate. The initial step of AMP degradation is the conversion of AMP to IMP, which is converted to xanthine in two alternative routes, via xanthosine or hypoxanthine. The initial step of GMP degradation is the conversion of GMP to guanosine, which is also degraded to xanthine in two ways, via guanine or xanthosine. Studies in tea leaves and cultured Catharanthus roseus cells showed that guanosine deaminase activity was much higher than that of guanine deaminase. It indicates the degradation pathway of GMP via xanthosine is likely to be the major route. Xanthine is then converted to urate by xanthine dehydrogenase [PMID 14726515]. The product of this pathway, urate, is converted to to (S)-(+)-allantoin as described in urate degradation to allantoin I. The plant pathway is very similar to that found in mammals. However, mammals do not have the enzyme guanosine deaminase (EC 3.5.4.15) [PMID 14725335] (see purine nucleotides degradation II (aerobic)).

Reactions in order:
[guanosine nucleotides degradation II]
1. GMP + H2O => guanosine + phosphate (EC 3.1.3.5; RXN-7609)
   enzyme: 5'-nucleotidase, encoded by Brara.I00764, Brara.F02279, Brara.H00785, Brara.G03335, Brara.G03157, Brara.G02341, Brara.F02961, Brara.D01427, Brara.C01962, Brara.B03467, Brara.B02047, Brara.A02024
   enzyme: guanosine-5'-phosphate phosphohydrolase, encoded by Brara.G02234
2. guanosine + H2O => D-ribofuranose + guanine (EC 3.2.2.1; RXN0-366)
   no enzyme is linked to this step in the database
3. H+ + H2O + guanine => xanthine + ammonium (EC 3.5.4.3; GUANINE-DEAMINASE-RXN)
   enzyme: guanine deaminase, encoded by Brara.C03100, Brara.F02891
4. xanthine + NAD+ + H2O <=> urate + NADH + H+ (EC 1.17.1.4; RXN0-901)
   enzyme: xanthine:NAD+ oxidoreductase, encoded by Brara.A00336, Brara.I00142
[guanosine nucleotides degradation I]
5. H+ + H2O + guanosine => ammonium + xanthosine (EC 3.5.4.15; GUANOSINE-DEAMINASE-RXN)
   no enzyme is linked to this step in the database
   follows step 1
6. xanthosine + H2O => D-ribofuranose + xanthine (EC 3.2.2.1; RXN0-363)
   enzyme: xanthosine nucleosidase, encoded by Brara.C00951, Brara.C01823, Brara.E00848, Brara.F01640
[adenosine nucleotides degradation I]
7. H+ + AMP + H2O => IMP + ammonium (EC 3.5.4.17, 3.5.4.6; AMP-DEAMINASE-RXN)
   enzyme: AMP deaminase, encoded by Brara.K01623
8. IMP + H2O + NAD+ <=> XMP + NADH + H+ (EC 1.1.1.205; IMP-DEHYDROG-RXN)
   enzyme: IMP dehydrogenase, encoded by Brara.F01132, Brara.G03668
9. XMP + H2O => xanthosine + phosphate (EC 3.1.3.5; XMPXAN-RXN)
   enzyme: 5'-nucleotidase, encoded by Brara.I00764, Brara.F02279, Brara.H00785, Brara.G03335, Brara.G03157, Brara.G02341, Brara.F02961, Brara.D01427, Brara.C01962, Brara.B03467, Brara.B02047, Brara.A02024
   enzyme: XMP phosphohydrolase, encoded by Brara.G02234
10. IMP + H2O => inosine + phosphate (EC 3.1.3.99, 3.1.3.5; RXN-7607)
   enzyme: IMP-specific 5'-nucleotidase, encoded by Brara.I00764, Brara.F02279, Brara.H00785, Brara.G03335, Brara.G03157, Brara.G02341, Brara.F02961, Brara.D01427, Brara.C01962, Brara.B03467, Brara.B02047, Brara.A02024
   enzyme: inosine-5'-phosphate phosphohydrolase, encoded by Brara.G02234
   follows step 7
11. inosine + H2O => D-ribofuranose + hypoxanthine (EC 3.2.2.2; INOSINE-NUCLEOSIDASE-RXN)
   enzyme: inosine nucleosidase, encoded by Brara.B00792, Brara.C00951, Brara.C01823, Brara.E00848, Brara.F01640, Brara.H02998, Brara.I05443, Brara.J01692
12. hypoxanthine + NAD+ + H2O => xanthine + NADH + H+ (EC 1.17.1.4; RXN-7682)
   enzyme: hypoxanthine hydroxylase, encoded by Brara.A00336, Brara.I00142

Genes (28): Brara.I00764, Brara.F02279, Brara.H00785, Brara.G03335, Brara.G03157, Brara.G02341, Brara.G02234, Brara.F02961, Brara.D01427, Brara.C01962, Brara.B03467, Brara.B02047, Brara.A02024, Brara.C03100, Brara.F02891, Brara.A00336, Brara.I00142, Brara.C00951, Brara.C01823, Brara.E00848, Brara.F01640, Brara.K01623, Brara.F01132, Brara.G03668, Brara.B00792, Brara.H02998, Brara.I05443, Brara.J01692
